Organism: Fulvivirga imtechensis AK7. Proteins placed by automatic annotation (unreviewed entries).

Sub-pathway: (R)-pantoate from 3-methyl-2-oxobutanoate
Step 1 of 2: 3-methyl-2-oxobutanoate hydroxymethyltransferase (EC 2.1.2.11). Genes: panB (C900_02882, L8JVM1)
  (6R)-5,10-methylene-5,6,7,8-tetrahydrofolate + 3-methyl-2-oxobutanoate + H2O = 2-dehydropantoate + (6S)-5,6,7,8-tetrahydrofolate [RHEA:11824]
Step 2 of 2: 2-dehydropantoate 2-reductase (EC 1.1.1.169). Genes: C900_05590 (L8JNF0)
  (R)-pantoate + NADP(+) = 2-dehydropantoate + NADPH + H(+) [RHEA:16233]

Sub-pathway: beta-alanine from L-aspartate
Step 1 of 1: aspartate 1-decarboxylase (EC 4.1.1.11). Genes: panD (C900_04464, L8JLY1)
  L-aspartate + H(+) = beta-alanine + CO2 [RHEA:19497]

Sub-pathway: (R)-pantothenate from (R)-pantoate and beta-alanine
Step 1 of 1: pantoate--beta-alanine ligase (AMP-forming) (EC 6.3.2.1). Genes: panC (C900_04465, L8JRF6)
  (R)-pantoate + beta-alanine + ATP = (R)-pantothenate + AMP + diphosphate + H(+) [RHEA:10912]

Pathway: (R)-pantothenate biosynthesis (cofactor biosynthesis) in Fulvivirga imtechensis AK7.
